Organism: Trifolium pratense
Source: MapMan bin assignment (PLAZA 5.0)

Genes assigned to this bin (1):
- TPR.G30513

MapMan bin: Cell cycle organisation > DNA replication > preinitiation > MCM replicative DNA helicase complex > component MCM4
Identifier: 13.2.1.2.3
Parent bin: Cell cycle organisation > DNA replication > preinitiation > MCM replicative DNA helicase complex
